One subsystem of EMBL GEMs Jannaschia rubra CECT 5088, a genome-scale metabolic model of Jannaschia rubra CECT 5088: 3 reactions and 2 genes.
The model file names no subsystems; reactions are grouped by the subsystem or pathway that their identifiers have in BiGG, VMH, KEGG or MetaCyc, so a group may be only a fragment of its pathway.

1. 2 Methylprop 2 enoyl CoA  2 Methylbut 2 enoyl CoA, EC 4.2.1.17
   H2O + Trans-2-Methylbut-2-enoyl-CoA ⇌ (S)-3-Hydroxy-2-methylbutyryl-CoA  (cytosol)
   Genes: WP_055682014.1

2. 3 hydroxyacyl CoA dehydrogenase  2 Methylacetoacetyl CoA, EC 1.1.1.35
   NAD+ + (S)-3-Hydroxy-2-methylbutyryl-CoA ⇌ H+ + NADH + 2-Methyl-3-acetoacetyl-CoA  (cytosol)

3. 2-Methylacetyl-CoA thiolase, EC 2.3.1.9
   CoA + 2-Methyl-3-acetoacetyl-CoA → Acetyl-CoA + Propanoyl-CoA  (cytosol)
   Genes: WP_055681662.1

Subsystem: Valine, leucine and isoleucine degradation